Organism: Volvox carteri
Source: VcarteriCyc enzyme list, placed on PMN pathways by enzyme name (computationally predicted pathway/genome database)

Reactions in order:
1. ATP + 5-phospho-α-D-ribose 1-diphosphate <=> 1-(5-phospho-β-D-ribosyl)-ATP + diphosphate (EC 2.4.2.17)
   enzyme: ATP phosphoribosyltransferase, encoded by Vocar.0008s0130
2. 1-(5-phospho-β-D-ribosyl)-ATP + H2O => 1-(5-phospho-β-D-ribosyl)-AMP + diphosphate + H+ (EC 3.6.1.31)
   enzyme: phosphoribosyl-ATP pyrophosphatase, encoded by Vocar.0001s0156
3. 1-(5-phospho-β-D-ribosyl)-AMP + H2O => 1-(5-phospho-β-D-ribosyl)-5-[(5-phosphoribosylamino)methylideneamino]imidazole-4-carboxamide (EC 3.5.4.19)
   enzyme: phosphoribosyl-AMP cyclohydrolase, encoded by Vocar.0001s0156
4. 1-(5-phospho-β-D-ribosyl)-5-[(5-phosphoribosylamino)methylideneamino]imidazole-4-carboxamide => phosphoribulosylformimino-AICAR-phosphate (EC 5.3.1.16)
   enzyme: 1-(5-phosphoribosyl)-5-[(5-phosphoribosylamino)methylideneamino]imidazole-4-carboxamide isomerase, encoded by Vocar.0031s0028
5. phosphoribulosylformimino-AICAR-phosphate + L-glutamine => H+ + L-glutamate + D-erythro-1-(imidazol-4-yl)-glycerol 3-phosphate + 5-amino-1-(5-phospho-D-ribosyl)imidazole-4-carboxamide (EC 4.3.2.10)
   enzyme: imidazole glycerol phosphate synthase, encoded by Vocar.0048s0018
6. D-erythro-1-(imidazol-4-yl)-glycerol 3-phosphate => 3-(imidazol-4-yl)-2-oxopropyl phosphate + H2O (EC 4.2.1.19)
   enzyme: imidazoleglycerol-phosphate dehydratase, encoded by Vocar.0003s0364
7. 3-(imidazol-4-yl)-2-oxopropyl phosphate + L-glutamate <=> L-histidinol phosphate + 2-oxoglutarate (EC 2.6.1.9)
   enzyme: histidinol-phosphate aminotransferase, encoded by Vocar.0018s0273
8. L-histidinol phosphate + H2O => histidinol + phosphate (EC 3.1.3.15; location: periplasm (sensu Gram-negative Bacteria), cytosol)
   enzyme: histidinol-phosphatase, encoded by Vocar.0024s0087
9. histidinol + NAD+ <=> H+ + histidinal + NADH (EC 1.1.1.23)
   enzyme: histidinol dehydrogenase, encoded by Vocar.0030s0077
10. histidinal + NAD+ + H2O => 2 H+ + L-histidine + NADH (EC 1.1.1.23)
   enzyme: histidinal dehydrogenase, encoded by Vocar.0030s0077

Genes (8): Vocar.0008s0130, Vocar.0001s0156, Vocar.0031s0028, Vocar.0048s0018, Vocar.0003s0364, Vocar.0018s0273, Vocar.0024s0087, Vocar.0030s0077

Pathway name: L-histidine biosynthesis

Identifier: HISTSYN-PWY
Pathway class: L-histidine Biosynthesis
Linked pathways: 5-amino-1-(5-phospho-D-ribosyl)imidazole-4-carboxamide -> Inosine-5'-phosphate Biosynthesis; 5-phospho-α-D-ribose 1-diphosphate -> PRPP biosynthesis
Evidence in the reference record: experimental

Summary (from the reference record of this pathway):
The pathway in plants is essentially the same as that operating in microorganisms. However, there are a few noteworthy differences between the plant enzymes and the microbial enzymes: 1) the second and third steps are catalyzed by a single bifunctional enzyme in plants. 2) the fifth step, conversion of phosphoribulosylformimino-AICAR-phosphate (BBM III) to D-erythro-1-(imidazol-4-yl)-glycerol 3-phosphate (IGP) and 5-amino-1-(5-phospho-D-ribosyl)imidazole-4-carboxamide (AICAR), requires two catalytic functions, including the transfer of an amide from L-glutamine, and a cyclization reaction. In prokaryotes, these two catalytic activities are encoded by two genes whose proteins form a complex. In yeast and plants, this conversion is catalyzed by a bifunctional enzyme. 3) like the yeast enzyme but unlike the E. coli enzyme, the plant imidazoleglycerol-phosphate dehydratase is a monofunctional enzyme lacking the histidinol phosphatase activity. In all organisms operating the pathway, the enzyme catalyzing the first step is feedback-inhibited by L-histidine. In plants, the entire pathway is located inside the chloroplast. Plant histidine biosynthesis has been recently reviewed in [PMID 16547652]. The overall level of histidine present in Arabidopsis plants seems to be controlled by the activity of the first enzyme in the pathway because overexpression of either AT1G58080 or AT1G09795 increases the total free histidine content measured in the rosette leaves of Arabidopsis plants. Meanwhile, overexpression of seven downstream genes in the pathway fails to increase the histidine levels [PMID 19486323].
